L-lysine degradation via saccharopine pathway in Salisediminibacterium beveridgei

Class: Amino-acid degradation. Proteins placed by automatic annotation (unreviewed entries).

Sub-pathway: glutaryl-CoA from L-lysine
Step 6 of 6: dihydrolipoyllysine-residue succinyltransferase (EC 2.3.1.61). Genes: odhB (BBEV_1529, A0A1D7QV53)
  N(6)-[(R)-dihydrolipoyl]-L-lysyl-[protein] + succinyl-CoA = N(6)-[(R)-S(8)-succinyldihydrolipoyl]-L-lysyl-[protein] + CoA [RHEA:15213]
